Regulon: PGSC0003DMG400018092 targets
Species: Solanum tuberosum
Database: PlantRegMap
Method: promoter scan with the factor's binding motif, no further support

Genes with the motif in their promoter (170):
GA2OX1, PGSC0003DMG400000028, PGSC0003DMG400000049, PGSC0003DMG400000246, PGSC0003DMG400000689, PGSC0003DMG400001110, PGSC0003DMG400001221, PGSC0003DMG400001400, PGSC0003DMG400001615, PGSC0003DMG400001845, PGSC0003DMG400002186, PGSC0003DMG400002696, PGSC0003DMG400003163, PGSC0003DMG400003227, PGSC0003DMG400003411, PGSC0003DMG400003777, PGSC0003DMG400003793, PGSC0003DMG400004359, PGSC0003DMG400004411, PGSC0003DMG400004482, PGSC0003DMG400004657, PGSC0003DMG400004801, PGSC0003DMG400004842, PGSC0003DMG400004959, PGSC0003DMG400005009,
PGSC0003DMG400005634, PGSC0003DMG400005795, PGSC0003DMG400006294, PGSC0003DMG400006331, PGSC0003DMG400006359, PGSC0003DMG400006441, PGSC0003DMG400006454, PGSC0003DMG400006658, PGSC0003DMG400007281, PGSC0003DMG400007552, PGSC0003DMG400008165, PGSC0003DMG400008762, PGSC0003DMG400008788, PGSC0003DMG400009003, PGSC0003DMG400009148, PGSC0003DMG400009474, PGSC0003DMG400009580, PGSC0003DMG400010892, PGSC0003DMG400010922, PGSC0003DMG400010935, PGSC0003DMG400011203, PGSC0003DMG400011321, PGSC0003DMG400011328, PGSC0003DMG400011730, PGSC0003DMG400011823,
PGSC0003DMG400012309, PGSC0003DMG400012900, PGSC0003DMG400013296, PGSC0003DMG400013480, PGSC0003DMG400013742, PGSC0003DMG400014269, PGSC0003DMG400014277, PGSC0003DMG400014372, PGSC0003DMG400014474, PGSC0003DMG400014497, PGSC0003DMG400014977, PGSC0003DMG400015005, PGSC0003DMG400015218, PGSC0003DMG400015368, PGSC0003DMG400015708, PGSC0003DMG400015761, PGSC0003DMG400016233, PGSC0003DMG400016452, PGSC0003DMG400016743, PGSC0003DMG400016812, PGSC0003DMG400017280, PGSC0003DMG400017319, PGSC0003DMG400017957, PGSC0003DMG400018179, PGSC0003DMG400018379,
PGSC0003DMG400018492, PGSC0003DMG400018560, PGSC0003DMG400019131, PGSC0003DMG400019331, PGSC0003DMG400019722, PGSC0003DMG400020094, PGSC0003DMG400020101, PGSC0003DMG400020259, PGSC0003DMG400020440, PGSC0003DMG400020770, PGSC0003DMG400020880, PGSC0003DMG400020976, PGSC0003DMG400021456, PGSC0003DMG400021522, PGSC0003DMG400021668, PGSC0003DMG400022143, PGSC0003DMG400022162, PGSC0003DMG400022269, PGSC0003DMG400022320, PGSC0003DMG400022406, PGSC0003DMG400022776, PGSC0003DMG400022866, PGSC0003DMG400023009, PGSC0003DMG400023561, PGSC0003DMG400023697,
PGSC0003DMG400023785, PGSC0003DMG400023875, PGSC0003DMG400023965, PGSC0003DMG400024157, PGSC0003DMG400024587, PGSC0003DMG400024915, PGSC0003DMG400024969, PGSC0003DMG400025144, PGSC0003DMG400025226, PGSC0003DMG400025877, PGSC0003DMG400025997, PGSC0003DMG400026019, PGSC0003DMG400026076, PGSC0003DMG400026499, PGSC0003DMG400026748, PGSC0003DMG400026943, PGSC0003DMG400026962, PGSC0003DMG400027106, PGSC0003DMG400027183, PGSC0003DMG400027466, PGSC0003DMG400027722, PGSC0003DMG400028810, PGSC0003DMG400029147, PGSC0003DMG400029343, PGSC0003DMG400029557,
PGSC0003DMG400030685, PGSC0003DMG400030758, PGSC0003DMG400031769, PGSC0003DMG400034315, PGSC0003DMG400034336, PGSC0003DMG400034825, PGSC0003DMG400034829, PGSC0003DMG400035254, PGSC0003DMG400035599, PGSC0003DMG400035677, PGSC0003DMG400036684, PGSC0003DMG400037046, PGSC0003DMG400038752, PGSC0003DMG400039505, PGSC0003DMG400039717, PGSC0003DMG400040884, PGSC0003DMG400041587, PGSC0003DMG400042098, PGSC0003DMG400043421, PGSC0003DMG400044031, PGSC0003DMG400044593, PGSC0003DMG400045090, PGSC0003DMG400045247, PGSC0003DMG400045661, PGSC0003DMG400046135,
PGSC0003DMG400046694, PGSC0003DMG400046953, PGSC0003DMG401000020, PGSC0003DMG401001401, PGSC0003DMG401004603, PGSC0003DMG401006315, PGSC0003DMG401007888, PGSC0003DMG401019681, PGSC0003DMG401023116, PGSC0003DMG401023595, PGSC0003DMG401027184, PGSC0003DMG401028319, PGSC0003DMG402004755, PGSC0003DMG402009023, PGSC0003DMG402012961, PGSC0003DMG402018599, PGSC0003DMG402019681, PGSC0003DMG402020415, PGSC0003DMG402021124, PGSC0003DMG403003730
